Selenocysteinyl-tRNA(Sec) biosynthesis in Butyricicoccus porcorum

Class: Aminoacyl-tRNA biosynthesis. Proteins placed by automatic annotation (unreviewed entries).

Sub-pathway: L-seryl-tRNA(Sec) from L-serine and tRNA(Sec)
Step 1 of 1: serine--tRNA ligase (EC 6.1.1.11). Genes: serS (CBW42_07935, A0A252F4Q8)
  tRNA(Sec) + L-serine + ATP = L-seryl-tRNA(Sec) + AMP + diphosphate + H(+) [RHEA:42580]
  tRNA(Ser) + L-serine + ATP = L-seryl-tRNA(Ser) + AMP + diphosphate + H(+) [RHEA:12292]
